A KEGG organism pathway
Organism: Watersipora subatra (red ripple bryozoan) (Eukaryotes > Animals > other Protostomes > Bryozoa)
The steps and any description are KEGG's general ones. This genome's genes are matched to them by orthology.
Only part of this genome's gene assignments is listed here.

[Reactions]
- D-Glucose 1-phosphate <=> D-Glucose 6-phosphate (R08639, EC 5.4.2.2). Catalysed by phosphoglucomutase: 137393730.

Name of this pathway: Starch and sucrose metabolism - Watersipora subatra (red ripple bryozoan)
KEGG pathway wsb00500
Class: Metabolism > Carbohydrate metabolism
